Organism: Vanilla planifolia
Source: MapMan bin assignment (PLAZA 5.0)

Genes assigned to this bin (2):
- HPP92_017900
- HPP92_015607

MapMan bin: RNA processing > RNA surveillance > mRNA deadenylation-dependent decay > mRNA deadenylation > CCR4-NOT complex > component NOT2
Identifier: 16.4.2.1.2.4
Parent bin: RNA processing > RNA surveillance > mRNA deadenylation-dependent decay > mRNA deadenylation > CCR4-NOT complex
